RNA processing > messenger ribonucleoparticle (mRNP) export > TREX/THO mRNP trafficking complex > THO subcomplex > component THOC1/HPR1
Aquilegia oxysepala, MapMan bin assignment (PLAZA 5.0)

Identifier: 16.10.1.1.1
Parent bin: RNA processing > messenger ribonucleoparticle (mRNP) export > TREX/THO mRNP trafficking complex > THO subcomplex

Genes assigned to this bin (1):
- Aqoxy3G04239
